Organism: Methylorubrum populi BJ001. Proteins placed by automatic annotation (unreviewed entries).

Sub-pathway: S-methyl-5-thio-alpha-D-ribose 1-phosphate from S-methyl-5'-thioadenosine (phosphorylase route)
Step 1 of 1: S-methyl-5'-thioadenosine phosphorylase (EC 2.4.2.28). Genes: mtnP (Mpop_2475, B1ZAC8)
  S-methyl-5'-thioadenosine + phosphate = 5-(methylsulfanyl)-alpha-D-ribose 1-phosphate + adenine [RHEA:11852]

Pathway: L-methionine biosynthesis via salvage pathway (amino-acid biosynthesis) in Methylorubrum populi BJ001.
